Cysteine Metabolism in Lactococcus piscium MKFS47
Subsystem of EMBL GEMs Lactococcus piscium MKFS47, a genome-scale metabolic model of Lactococcus piscium MKFS47. It holds 10 reactions and 8 genes.
The model file names no subsystems; reactions are grouped by the subsystem or pathway that their identifiers have in BiGG, VMH, KEGG or MetaCyc, so a group may be only a fragment of its pathway.

1. Alanyl aminopeptidase (cys-gly), EC 3.4.13.18
   Cys-Gly + H2O → L-Cysteine + Glycine  (cytosol)
   Genes: WP_047915026.1 or WP_047916317.1

2. Cysteine synthase  Thiosulfate, EC 2.5.1.47, 2.5.1.49, 4.2.99.8
   O-Acetyl-L-serine + Reduced thioredoxin + Thiosulfate ⇌ Acetate + L-Cysteine + H+ + Sulfite + Oxidized thioredoxin  (cytosol)
   Genes: WP_047914923.1

3. Sulfate adenyltransferase, EC 2.7.7.4
   ATP + GTP + H2O + Sulfate → Adenosine 5'-phosphosulfate + GDP + Phosphate + Diphosphate  (cytosol)
   Genes: WP_047915022.1

4. Adenylyl-sulfate kinase, EC 2.7.1.25
   Adenosine 5'-phosphosulfate + ATP → ADP + H+ + 3'-Phosphoadenylyl sulfate  (cytosol)
   Genes: WP_047914607.1

5. Phosphoadenylyl-sulfate reductase (thioredoxin), EC 1.8.4.8
   3'-Phosphoadenylyl sulfate + Reduced thioredoxin → 2 H+ + Adenosine 3',5'-bisphosphate + Sulfite + Oxidized thioredoxin  (cytosol)
   Genes: WP_047916736.1

6. 3',5'-bisphosphate nucleotidase, EC 3.1.3.7
   H2O + Adenosine 3',5'-bisphosphate → AMP + Phosphate  (cytosol)

7. Serine O-acetyltransferase, EC 2.3.1.30
   Acetyl-CoA + L-Serine ⇌ O-Acetyl-L-serine + Coenzyme A  (cytosol)
   Genes: WP_047915030.1

8. Cysteine synthase, EC 2.5.1.65
   O-Acetyl-L-serine + Hydrogen sulfide → Acetate + L-Cysteine + H+  (cytosol)
   Genes: WP_047914923.1

9. Cysteine synthase, EC 2.5.1.47, 2.5.1.65
   O-Acetyl-L-serine + Hydrogen sulfide → Acetate + L-Cysteine  (cytosol)
   Genes: WP_047914923.1

10. O-acetyl-L-serine sulfhydrylase, EC 2.5.1.47
   O-Acetyl-L-serine + Thiosulfate → Acetate + S-Sulfo-L-cysteine  (cytosol)
   Genes: WP_047914923.1 or WP_047915013.1

Genes: WP_047914607.1, WP_047914923.1, WP_047915026.1, WP_047916317.1, WP_047916736.1, WP_047915022.1, WP_047915030.1, WP_047915013.1